# LOC103328756 targets

Organism: Prunus mume
Source: PlantRegMap
Method: promoter motif matches that lie in conserved elements or pass the FunTFBS conservation filter

Targets with a functional binding site (FunTFBS) (12):
LOC103330800 LOC103320794 LOC103340627 LOC103322456 LOC103332692 LOC103330814 LOC103328226 LOC103333810 LOC103319852 LOC103322173 LOC103332269 LOC103340624

Targets with a motif in a conserved element (66):
LOC103340059, LOC103339499, LOC103332821, LOC103340843, LOC103321660, LOC103343705, LOC107880103, LOC103341592, LOC107881005, LOC103337229, LOC103323942, LOC103328310, trnH-GUG, LOC103339356, LOC103336648, LOC103332021, LOC103321058, LOC103342500, LOC103342206, LOC103319948, LOC103320864, LOC103320644, LOC103322524, LOC103339657, LOC103319769,
LOC103339192, LOC103324375, LOC103337972, LOC103339367, LOC103341214, LOC103338815, LOC103332660, LOC103344612, LOC103333024, LOC103339193, LOC103335077, LOC103320820, LOC103335504, LOC103343817, LOC103323937, LOC103334523, LOC103322597, LOC103321427, LOC103324472, LOC103332610, LOC103337904, LOC103329190, LOC103341912, LOC103333240, LOC103324246,
LOC103324063, LOC103338228, LOC103322284, LOC107881009, LOC103325217, LOC107881446, LOC103340347, LOC107880265, LOC103320510, LOC103334716, LOC103323010, LOC103321017, LOC103331869, LOC103320442, LOC103320865, LOC103318698
